Organism: Plesiocystis pacifica SIR-1. Proteins placed by automatic annotation (unreviewed entries).

Sub-pathway: alpha-ribazole from 5,6-dimethylbenzimidazole
Step 1 of 2: nicotinate-nucleotide--dimethylbenzimidazole phosphoribosyltransferase (EC 2.4.2.21). Genes: cobT (PPSIR1_07827, A6GCW0)
  5,6-dimethylbenzimidazole + nicotinate beta-D-ribonucleotide = alpha-ribazole 5'-phosphate + nicotinate + H(+) [RHEA:11196]

Pathway: alpha-ribazole biosynthesis (nucleoside biosynthesis) in Plesiocystis pacifica SIR-1.
